Organism: Astatotilapia calliptera. Proteins placed by automatic annotation (unreviewed entries).

Sub-pathway: S-adenosyl-L-methionine from L-methionine
Step 1 of 1: methionine adenosyltransferase (EC 2.5.1.6). Genes: ENSACLG00000011447.2 (A0A3P8PID9), ENSACLG00000018136.2 (A0A3P8QC07), ENSACLG00000022689.2 (A0A3P8QWR3), ENSACLG00000024577.2 (A0A3P8R393), ENSACLG00000025185.2 (A0A3P8R6V5)
  L-methionine + ATP + H2O = S-adenosyl-L-methionine + phosphate + diphosphate [RHEA:21080]

Not placed at a step:
Other members. Genes: MAT2B (A0A3P8NCM6)

Pathway: S-adenosyl-L-methionine biosynthesis (amino-acid biosynthesis) in Astatotilapia calliptera.
